L-valine biosynthesis in Aulographum hederae CBS 113979

Class: Amino-acid biosynthesis. Proteins placed by automatic annotation (unreviewed entries).

Sub-pathway: L-valine from pyruvate
Step 1 of 4: acetolactate synthase (EC 2.2.1.6). Genes: K402DRAFT_340653 (A0A6G1GMW6)
  2 pyruvate + H(+) = (2S)-2-acetolactate + CO2 [RHEA:25249]
Step 2 of 4: ketol-acid reductoisomerase (NADP(+)) (EC 1.1.1.86); ketol-acid reductoisomerase [NAD(P)(+)] (EC 1.1.1.383). Genes: K402DRAFT_371875 (A0A6G1HA09)
  (2R)-2,3-dihydroxy-3-methylbutanoate + NADP(+) = (2S)-2-acetolactate + NADPH + H(+) [RHEA:22068]
  (2R,3R)-2,3-dihydroxy-3-methylpentanoate + NADP(+) = (S)-2-ethyl-2-hydroxy-3-oxobutanoate + NADPH + H(+) [RHEA:13493]
Step 3 of 4: dihydroxy-acid dehydratase (EC 4.2.1.9). Genes: K402DRAFT_412630 (A0A6G1H087)
  (2R)-2,3-dihydroxy-3-methylbutanoate = 3-methyl-2-oxobutanoate + H2O [RHEA:24809]
  (2R,3R)-2,3-dihydroxy-3-methylpentanoate = (S)-3-methyl-2-oxopentanoate + H2O [RHEA:27694]
Step 3 of 4: dihydroxy-acid dehydratase (EC 4.2.1.9). Genes: K402DRAFT_227822 (A0A6G1HAY4)
  (2R,3R)-2,3-dihydroxy-3-methylpentanoate = (S)-3-methyl-2-oxopentanoate + H2O [RHEA:27694]
  (2R)-2,3-dihydroxy-3-methylbutanoate = 3-methyl-2-oxobutanoate + H2O [RHEA:24809]

Not placed at a step:
Other members. Genes: K402DRAFT_339223 (A0A6G1GQK5)
